MapMan bin: Solute transport > carrier-mediated transport > MFS superfamily > OCT family > nicotinate transporter (NiaP)
Species: Solanum lycopersicum
Database: MapMan bin assignment (PLAZA 5.0)
Identifier: 24.2.2.3.1
Parent bin: Solute transport > carrier-mediated transport > MFS superfamily > OCT family

Genes assigned to this bin (2):
- LOC101265254 (organic cation/carnitine transporter 7-like)
- LOC101262327 (organic cation/carnitine transporter 7)
